1-deoxy-D-xylulose 5-phosphate biosynthesis in Rhizobium azibense

Class: Metabolic intermediate biosynthesis. Proteins placed by automatic annotation (unreviewed entries).

Sub-pathway: 1-deoxy-D-xylulose 5-phosphate from D-glyceraldehyde 3-phosphate and pyruvate
Step 1 of 1: 1-deoxy-D-xylulose-5-phosphate synthase (EC 2.2.1.7). Genes: dxs (EV130_103253, A0A4V2VEP7)
  D-glyceraldehyde 3-phosphate + pyruvate + H(+) = 1-deoxy-D-xylulose 5-phosphate + CO2 [RHEA:12605]
